1307414.3 (emmamglass/ProbioticsAndWomensHealth): One carbon pool by folate
Organism: Vibrio injensis
15 reactions and 16 genes.
The model file names no subsystems; reactions are grouped by the subsystem or pathway that their identifiers have in BiGG, VMH, KEGG or MetaCyc, so a group may be only a fragment of its pathway.
Gene identifiers with a prefix, such as vfu:vfu_A00818, appear to be sequence matches in KEGG and can belong to other species.

- 5-Formyltetrahydrofolate + ATP -> ADP + Phosphate + 5-10-Methenyltetrahydrofolate in the cytosol. 5-Formyltetrahydrofolate Cyclo-Ligase (EC 6.3.3.2), encoded by vfu:vfu_A00818.
- N-Formyl-GAR + 2 H+ + Tetrahydrofolate <-> 5-10-Methenyltetrahydrofolate + GAR + H2O in the cytosol. N2-Formyl-N1-(5-phospho-D-ribosyl)glycinamide formyltransferase (EC 2.1.2.2), encoded by vfu:vfu_A01099 or vfl:AL536_14370.
- H+ + 10-Formyltetrahydrofolate <-> H2O + 5-10-Methenyltetrahydrofolate in the cytosol. Methenyltetrahydrofolate Cyclohydrolase (EC 3.5.4.9), encoded by vau:VANGNB10_cI0959c.
- NADPH + 5-10-Methenyltetrahydrofolate <-> NADP + 5-10-Methylenetetrahydrofolate in the cytosol. Methylenetetrahydrofolate Dehydrogenase (Nadp+) (EC 1.5.1.5), encoded by vau:VANGNB10_cI0959c.
- NADH + H+ + 5-10-Methylenetetrahydrofolate <-> 5-Methyltetrahydrofolate + NAD in the cytosol. 5-Methyltetrahydrofolate:Nad+ Oxidoreductase (EC 1.5.1.20), encoded by vfu:vfu_A00580 or bbar:RHAL1_02630.
- NADPH + H+ + 5-10-Methylenetetrahydrofolate <-> NADP + 5-Methyltetrahydrofolate in the cytosol. 5,10-methylenetetrahydrofolate reductase (FADH)-(NADP) (EC 1.5.1.20), encoded by vfu:vfu_A00580 or bbar:RHAL1_02630.
- H+ + 5-Formyltetrahydrofolate -> H2O + 5-10-Methenyltetrahydrofolate in the cytosol. RXN-6321 (EC 2.1.2.10), encoded by mym:A176_000558 or vcx:VAA049_1648.
- 10-Formyltetrahydrofolate + L-Methionyl-tRNA <-> Tetrahydrofolate + N-Formylmethionyl-tRNA + H+ in the cytosol. 10-Formyltetrahydrofolate:L-methionyl-tRNA N-formyltransferase (EC 2.1.2.9), encoded by vfu:vfu_A00273 or aea:C2U39_14465 or haxi:HAALTHF_00280n or eat:EAT1b_2867.
- Folate + 2 NADPH + 2 H+ <-> 2 NADP + Tetrahydrofolate in the cytosol. 5,6,7,8-Tetrahydrofolate:Nadp+ Oxidoreductase (EC 1.5.1.3), encoded by this:HZT40_08735 or vfl:AL536_18605 or nml:Namu_2811.
- NADP + Tetrahydrofolate <-> NADPH + H+ + Dihydrofolate in the cytosol. 5,6,7,8-tetrahydrofolate:NADP+ oxidoreductase (EC 1.5.1.3), encoded by this:HZT40_08735 or vfl:AL536_18605 or nml:Namu_2811.
- NAD + Dihydrofolate <-> NADH + H+ + Folate in the cytosol. Dihydrofolate:NAD+ oxidoreductase (EC 1.5.1.3), encoded by this:HZT40_08735 or vfl:AL536_18605 or nml:Namu_2811.
- 2 NAD + Tetrahydrofolate <-> 2 NADH + 2 H+ + Folate in the cytosol. 5,6,7,8-Tetrahydrofolate:NAD+ oxidoreductase (EC 1.5.1.3), encoded by this:HZT40_08735 or vfl:AL536_18605 or nml:Namu_2811.
- NADP + Dihydrofolate <-> NADPH + H+ + Folate in the cytosol. Dihydrofolate:NADP+ oxidoreductase (EC 1.5.1.3), encoded by this:HZT40_08735 or vfl:AL536_18605 or nml:Namu_2811.
- NADH + H+ + Dihydrofolate <-> NAD + Tetrahydrofolate in the cytosol. 5,6,7,8-Tetrahydrofolate:NAD+ oxidoreductase (EC 1.5.1.3), encoded by this:HZT40_08735 or vfl:AL536_18605 or nml:Namu_2811.
- ATP + Formate + Tetrahydrofolate <-> ADP + Phosphate + 10-Formyltetrahydrofolate in the cytosol. Formate--Tetrahydrofolate Ligase (EC 6.3.4.3), encoded by vfl:AL536_03120.